3,4-dihydroxybenzoate biosynthesis in Caballeronia calidae

Class: Aromatic compound metabolism. Proteins placed by automatic annotation (unreviewed entries).

Sub-pathway: 3,4-dihydroxybenzoate from 3-dehydroquinate
Step 2 of 2: 3-dehydroshikimate dehydratase (EC 4.2.1.118). Genes: AWB78_00939 (A0A157ZTY8)
  3-dehydroshikimate = 3,4-dihydroxybenzoate + H2O [RHEA:24848]
